Glycerophospholipid metabolism in Actinokineospora bangkokensis 44EHW
Subsystem of EMBL GEMs Actinokineospora bangkokensis 44EHW, a genome-scale metabolic model of Actinokineospora bangkokensis 44EHW. It holds 73 reactions and 21 genes.
The model file names no subsystems; reactions are grouped by the subsystem or pathway that their identifiers have in BiGG, VMH, KEGG or MetaCyc, so a group may be only a fragment of its pathway.

- 2-Acyl-sn-glycero-3-phosphoethanolamine (n-C12:0) + ATP + Dodecanoate (n-C12:0) -> AMP + Phosphatidylethanolamine (didodecanoyl, n-C12:0) + Diphosphate in the cytosol. 2-acyl-glycerophospho-ethanolamine acyltransferase (n-C12:0), encoded by WP_075973057.1 or WP_075976953.1.
- 2-Acyl-sn-glycero-3-phosphoethanolamine (n-C14:0) + ATP + Tetradecanoate (n-C14:0) -> AMP + Phosphatidylethanolamine (ditetradecanoyl, n-C14:0) + Diphosphate in the cytosol. 2-acyl-glycerophospho-ethanolamine acyltransferase (n-C14:0), encoded by WP_075973057.1 or WP_075976953.1.
- 2-Acyl-sn-glycero-3-phosphoethanolamine (n-C18:0) + ATP + Octadecanoate (n-C18:0) -> AMP + Phosphatidylethanolamine (dioctadecanoyl, n-C18:0) + Diphosphate in the cytosol. 2-acyl-glycerophospho-ethanolamine acyltransferase (n-C18:0) (EC 2.3.1.40), encoded by WP_075973057.1 or WP_075976953.1.
- 2-Acyl-sn-glycero-3-phosphoglycerol (n-C12:0) + ATP + Dodecanoate (n-C12:0) -> AMP + Phosphatidylglycerol (didodecanoyl, n-C12:0) + Diphosphate in the cytosol. 2-acyl-glycerophospho-glycerol acyltransferase (n-C12:0), encoded by WP_075973057.1 or WP_075976953.1.
- 2-Acyl-sn-glycero-3-phosphoglycerol (n-C14:0) + ATP + Tetradecanoate (n-C14:0) -> AMP + Phosphatidylglycerol (ditetradecanoyl, n-C14:0) + Diphosphate in the cytosol. 2-acyl-glycerophospho-glycerol acyltransferase (n-C14:0), encoded by WP_075973057.1 or WP_075976953.1.
- 2-Acyl-sn-glycero-3-phosphoglycerol (n-C18:0) + ATP + Octadecanoate (n-C18:0) -> AMP + Phosphatidylglycerol (dioctadecanoyl, n-C18:0) + Diphosphate in the cytosol. 2-acyl-glycerophospho-glycerol acyltransferase (n-C18:0), encoded by WP_075973057.1 or WP_075976953.1.
- H+ + Phosphate + Cis-tetradec-7-enoyl-[acyl-carrier protein] (n-C14:1) -> Acyl carrier protein + Tetradecanoyl-phosphate (n-C14:1) in the cytosol. Acyl-(acyl carrier protein):phosphate acyltransferase (C14:1), no gene assigned.
- H2O + Tetradecanoyl-phosphate (n-C14:1) -> 2 H+ + Phosphate + Tetradecenoate (n-C14:1) in the cytosol. Acylphosphatase (C14:1), encoded by WP_075976627.1.
- 2-Acyl-sn-glycero-3-phosphoethanolamine (n-C14:1) + ATP + Tetradecenoate (n-C14:1) -> AMP + Phosphatidylethanolamine (ditetradec-7-enoyl, n-C14:1) + Diphosphate in the cytosol. 2-acyl-glycerophospho-ethanolamine acyltransferase (n-C14:1), encoded by WP_075973057.1 or WP_075976953.1.
- 2-Acyl-sn-glycero-3-phosphoglycerol (n-C14:1) + ATP + Tetradecenoate (n-C14:1) -> AMP + Phosphatidylglycerol (ditetradec-7-enoyl, n-C14:1) + Diphosphate in the cytosol. 2-acyl-glycerophospho-glycerol acyltransferase (n-C14:1), encoded by WP_075973057.1 or WP_075976953.1.
- H+ + Cis-hexadec-9-enoyl-[acyl-carrier protein] (n-C16:1) + Phosphate -> Acyl carrier protein + Hexadecanoyl-phosphate (n-C16:1) in the cytosol. Acyl-(acyl carrier protein):phosphate acyltransferase (C16:1), no gene assigned.
- H2O + Hexadecanoyl-phosphate (n-C16:1) -> 2 H+ + Hexadecenoate (n-C16:1) + Phosphate in the cytosol. Acylphosphatase (C16:1), encoded by WP_075976627.1.
- 2-Acyl-sn-glycero-3-phosphoethanolamine (n-C16:1) + ATP + Hexadecenoate (n-C16:1) -> AMP + Phosphatidylethanolamine (dihexadec-9enoyl, n-C16:1) + Diphosphate in the cytosol. 2-acyl-glycerophospho-ethanolamine acyltransferase (n-C16:1), encoded by WP_075973057.1 or WP_075976953.1.
- 2-Acyl-sn-glycero-3-phosphoglycerol (n-C16:1) + ATP + Hexadecenoate (n-C16:1) -> AMP + Phosphatidylglycerol (dihexadec-9-enoyl, n-C16:1) + Diphosphate in the cytosol. 2-acyl-glycerophospho-glycerol acyltransferase (n-C16:1), encoded by WP_075973057.1 or WP_075976953.1.
- 1,2-Diacyl-sn-glycerol (didodecanoyl, n-C12:0) + ATP -> ADP + H+ + 1,2-didodecanoyl-sn-glycerol 3-phosphate in the cytosol. Diacylglycerol kinase (n-C12:0), encoded by WP_075977073.1.
- 1,2-Diacyl-sn-glycerol (ditetradecanoyl, n-C14:0) + ATP -> ADP + H+ + 1,2-ditetradecanoyl-sn-glycerol 3-phosphate in the cytosol. Diacylglycerol kinase (n-C14:0), encoded by WP_075977073.1.
- 1,2-Diacyl-sn-glycerol (ditetradec-7-enoyl, n-C14:1) + ATP -> ADP + H+ + 1,2-ditetradec-7-enoyl-sn-glycerol 3-phosphate in the cytosol. Diacylglycerol kinase (n-C14:1), encoded by WP_075977073.1.
- 1,2-Diacyl-sn-glycerol (dihexadecanoyl, n-C16:0) + ATP -> ADP + H+ + 1,2-dihexadecanoyl-sn-glycerol 3-phosphate in the cytosol. Diacylglycerol kinase (n-C16:0) (EC 2.7.1.107), encoded by WP_075977073.1 or WP_075977425.1.
- CTP + H+ + 1,2-dihexadecanoyl-sn-glycerol 3-phosphate -> CDP-1,2-dihexadecanoylglycerol + Diphosphate in the cytosol. CDP-diacylglycerol synthetase (n-C16:0) (EC 2.7.7.41), encoded by WP_084794260.1.
- CDP-1,2-dihexadecanoylglycerol + Myo-Inositol -> CMP + H+ + Phosphatidyl 1D myo inositol in the cytosol. CDPPT160, encoded by WP_075973428.1.
- CDP-1,2-dihexadecanoylglycerol + Glycerol 3-phosphate -> CMP + H+ + Phosphatidylglycerophosphate (dihexadecanoyl, n-C16:0) in the cytosol. Phosphatidylglycerol synthase (n-C16:0) (EC 2.7.8.5), encoded by WP_075973906.1 or WP_084793756.1.
- CDP-1,2-dihexadecanoylglycerol + L-Serine -> CMP + H+ + Phosphatidylserine (dihexadecanoyl, n-C16:0) in the cytosol. Phosphatidylserine syntase (n-C16:0) (EC 2.7.8.8), encoded by WP_075978479.1.
- H+ + Phosphatidylserine (dihexadecanoyl, n-C16:0) -> CO2 + Phosphatidylethanolamine (dihexadecanoyl, n-C16:0) in the cytosol. Phosphatidylserine decarboxylase (n-C16:0) (EC 4.1.1.65), encoded by WP_075978039.1.
- 1,2-Diacyl-sn-glycerol (dihexadec-9-enoyl, n-C16:1) + ATP -> ADP + H+ + 1,2-dihexadec-9-enoyl-sn-glycerol 3-phosphate in the cytosol. Diacylglycerol kinase (n-C16:1), encoded by WP_075977073.1.
- 1,2-Diacyl-sn-glycerol (dioctadecanoyl, n-C18:0) + ATP -> ADP + H+ + 1,2-dioctadecanoyl-sn-glycerol 3-phosphate in the cytosol. Diacylglycerol kinase (n-C18:0), encoded by WP_075977073.1.
- CTP + H+ + 1,2-dioctadecanoyl-sn-glycerol 3-phosphate -> CDP-1,2-dioctadecanoylglycerol + Diphosphate in the cytosol. CDP-diacylglycerol synthetase (n-C18:0) (EC 2.7.7.41), no gene assigned.
- CDP-1,2-dioctadecanoylglycerol + L-Serine -> CMP + H+ + Phosphatidylserine (dioctadecanoyl, n-C18:0) in the cytosol. Phosphatidylserine syntase (n-C18:0) (EC 2.7.8.8), encoded by WP_075978479.1.
- H+ + Phosphatidylserine (dioctadecanoyl, n-C18:0) -> CO2 + Phosphatidylethanolamine (dioctadecanoyl, n-C18:0) in the cytosol. Phosphatidylserine decarboxylase (n-C18:0) (EC 4.1.1.65), encoded by WP_075978039.1.
- 1,2-Diacyl-sn-glycerol (dioctadec-11-enoyl, n-C18:1) + ATP -> ADP + H+ + 1,2-dioctadec-11-enoyl-sn-glycerol 3-phosphate in the cytosol. Diacylglycerol kinase (n-C18:1), encoded by WP_075977073.1.
- 2-octadec-11-enoyl-sn-glycerol 3-phosphate + H2O -> Glycerol 3-phosphate + 2 H+ + Octadecenoate (n-C18:1) in the cytosol. Lysophospholipase L2 (2-acylglycerophosphotidate, n-C18:1), no gene assigned.
- Glycerol 3-phosphate + Palmitoyl-ACP (n-C16:0ACP) -> 1-hexadecanoyl-sn-glycerol 3-phosphate + Acyl carrier protein in the cytosol. Glycerol-3-phosphate acyltransferase (C16:0) (EC 2.3.1.15), no gene assigned.
- 1-hexadecanoyl-sn-glycerol 3-phosphate + Palmitoyl-ACP (n-C16:0ACP) -> Acyl carrier protein + 1,2-dihexadecanoyl-sn-glycerol 3-phosphate in the cytosol. 1-hexadecanoyl-sn-glycerol 3-phosphate O-acyltransferase (n-C16:0) (EC 2.3.1.51), encoded by WP_075973064.1 or WP_075977422.1.
- Glycerol 3-phosphate + Octadecanoyl-ACP (n-C18:0ACP) -> 1-octadecanoyl-sn-glycerol 3-phosphate + Acyl carrier protein in the cytosol. Glycerol-3-phosphate acyltransferase (C18:0) (EC 2.3.1.15), no gene assigned.
- 1-octadecanoyl-sn-glycerol 3-phosphate + Octadecanoyl-ACP (n-C18:0ACP) -> Acyl carrier protein + 1,2-dioctadecanoyl-sn-glycerol 3-phosphate in the cytosol. 1-octadecanoyl-sn-glycerol 3-phosphate O-acyltransferase (n-C18:0) (EC 2.3.1.51), encoded by WP_075977422.1.
- Glycerol 3-phosphate + Cis-octadec-11-enoyl-[acyl-carrier protein] (n-C18:1) -> 1-octadec-11-enoyl-sn-glycerol 3-phosphate + Acyl carrier protein in the cytosol. Glycerol-3-phosphate acyltransferase (C18:1) (EC 2.3.1.15), no gene assigned.
- 1-octadec-11-enoyl-sn-glycerol 3-phosphate + Cis-octadec-11-enoyl-[acyl-carrier protein] (n-C18:1) -> Acyl carrier protein + 1,2-dioctadec-11-enoyl-sn-glycerol 3-phosphate in the cytosol. 1-octadec-7-enoyl-sn-glycerol 3-phosphate O-acyltransferase (n-C18:1) (EC 2.3.1.51), encoded by WP_075977422.1.
- Glycerol 3-phosphate + NAD+ <-> Dihydroxyacetone phosphate + H+ + NADH in the cytosol. Glycerol-3-phosphate dehydrogenase (NAD) (EC 1.1.1.94), encoded by WP_075975126.1 or WP_075976663.1 or WP_075977160.1 or WP_075978107.1.
- 2-Acyl-sn-glycero-3-phosphoethanolamine (n-C18:1) + ATP + Octadecenoate (n-C18:1) -> AMP + Phosphatidylethanolamine (dioctadec-11-enoyl, n-C18:1) + Diphosphate in the cytosol. 2-acyl-glycerophospho-ethanolamine acyltransferase (n-C18:1), encoded by WP_075973057.1 or WP_075976953.1.
- 2-Acyl-sn-glycero-3-phosphoglycerol (n-C18:1) + ATP + Octadecenoate (n-C18:1) -> AMP + Phosphatidylglycerol (dioctadec-11-enoyl, n-C18:1) + Diphosphate in the cytosol. 2-acyl-glycerophospho-glycerol acyltransferase (n-C18:1), encoded by WP_075973057.1 or WP_075976953.1.
- 2-Acyl-sn-glycero-3-phosphoethanolamine (n-C16:0) + H2O -> Sn-Glycero-3-phosphoethanolamine + H+ + Hexadecanoate (n-C16:0) in the cytosol. Lysophospholipase L2 (2-acylglycerophosphoethanolamine, n-C16:0) (EC 3.1.1.5), no gene assigned.
- Sn-Glycero-3-phosphoethanolamine + H2O -> Ethanolamine + Glycerol 3-phosphate + H+ in the cytosol. Glycerophosphodiester phosphodiesterase (Glycerophosphoethanolamine) (EC 3.1.4.46), encoded by WP_075972723.1 or WP_075972876.1 or WP_075977581.1 or WP_084793860.1.
- 2-Acyl-sn-glycero-3-phosphoethanolamine (n-C16:0) + ATP + Hexadecanoate (n-C16:0) -> AMP + Phosphatidylethanolamine (dihexadecanoyl, n-C16:0) + Diphosphate in the cytosol. 2-acyl-glycerophospho-ethanolamine acyltransferase (n-C16:0) (EC 2.3.1.40), encoded by WP_075973057.1 or WP_075976953.1.
- 2-Acyl-sn-glycero-3-phosphoglycerol (n-C16:0) + ATP + Hexadecanoate (n-C16:0) -> AMP + Phosphatidylglycerol (dihexadecanoyl, n-C16:0) + Diphosphate in the cytosol. 2-acyl-glycerophospho-glycerol acyltransferase (n-C16:0), encoded by WP_075973057.1 or WP_075976953.1.
- 2-Acyl-sn-glycero-3-phosphoglycerol (n-C16:0) + H2O -> Glycerophosphoglycerol + H+ + Hexadecanoate (n-C16:0) in the cytosol. Lysophospholipase L2 (2-acylglycerophosphoglycerol, n-C16:0), no gene assigned.
- Glycerophosphoglycerol + H2O -> Glycerol + Glycerol 3-phosphate + H+ in the cytosol. Glycerophosphodiester phosphodiesterase (Glycerophosphoglycerol) (EC 3.1.4.46), encoded by WP_075972876.1.
- H2O + 1,2-didodecanoyl-sn-glycerol 3-phosphate -> 1,2-Diacyl-sn-glycerol (didodecanoyl, n-C12:0) + Phosphate in the periplasm. Phosphatidate phosphatase (periplasmic, n-C12:0), no gene assigned.
- H2O + 1,2-ditetradecanoyl-sn-glycerol 3-phosphate -> 1,2-Diacyl-sn-glycerol (ditetradecanoyl, n-C14:0) + Phosphate in the periplasm. Phosphatidate phosphatase (periplasmic, n-C14:0), no gene assigned.
- H2O + 1,2-ditetradec-7-enoyl-sn-glycerol 3-phosphate -> 1,2-Diacyl-sn-glycerol (ditetradec-7-enoyl, n-C14:1) + Phosphate in the periplasm. Phosphatidate phosphatase (periplasmic, n-C14:1), no gene assigned.
- H2O + 1,2-dihexadecanoyl-sn-glycerol 3-phosphate -> 1,2-Diacyl-sn-glycerol (dihexadecanoyl, n-C16:0) + Phosphate in the periplasm. Phosphatidate phosphatase (periplasmic, n-C16:0) (EC 3.1.3.4), no gene assigned.
- H2O + 1,2-dihexadec-9-enoyl-sn-glycerol 3-phosphate -> 1,2-Diacyl-sn-glycerol (dihexadec-9-enoyl, n-C16:1) + Phosphate in the periplasm. Phosphatidate phosphatase (periplasmic, n-C16:1), no gene assigned.
- H2O + 1,2-dioctadecanoyl-sn-glycerol 3-phosphate -> 1,2-Diacyl-sn-glycerol (dioctadecanoyl, n-C18:0) + Phosphate in the periplasm. Phosphatidate phosphatase (periplasmic, n-C18:0), no gene assigned.
- H2O + 1,2-dioctadec-11-enoyl-sn-glycerol 3-phosphate -> 1,2-Diacyl-sn-glycerol (dioctadec-11-enoyl, n-C18:1) + Phosphate in the periplasm. Phosphatidate phosphatase (periplasmic, n-C18:1), no gene assigned.
- H2O + Phosphatidylglycerophosphate (dihexadecanoyl, n-C16:0) -> Phosphatidylglycerol (dihexadecanoyl, n-C16:0) + Phosphate in the periplasm. Phosphatidylglycerol phosphate phosphatase (periplasm, n-C16:0) (EC 3.1.3.27), no gene assigned.
- H2O + Phosphatidylglycerol (dihexadecanoyl, n-C16:0) -> 2-Acyl-sn-glycero-3-phosphoglycerol (n-C16:0) + H+ + Hexadecanoate (n-C16:0) in the periplasm. Phospholipase A1 (phosphatidylglycerol, n-C16:0) (periplasm), no gene assigned.
- H2O + 1,2-dioctadec-11-enoyl-sn-glycerol 3-phosphate -> 2-octadec-11-enoyl-sn-glycerol 3-phosphate + Octadecenoate (n-C18:1) in the periplasm. Phospholipase A1 (phosphatidate, n-C18:1) (periplasm), no gene assigned.
- H2O + Phosphatidylethanolamine (didodecanoyl, n-C12:0) -> 2-Acyl-sn-glycero-3-phosphoethanolamine (n-C12:0) + Dodecanoate (n-C12:0) + H+ in the periplasm. Phospholipase A1 (phosphatidylethanolamine, n-C12:0) (periplasm), no gene assigned.
- H2O + Phosphatidylethanolamine (ditetradecanoyl, n-C14:0) -> 2-Acyl-sn-glycero-3-phosphoethanolamine (n-C14:0) + H+ + Tetradecanoate (n-C14:0) in the periplasm. Phospholipase A1 (phosphatidylethanolamine, n-C14:0) (periplasm), no gene assigned.
- H2O + Phosphatidylethanolamine (ditetradec-7-enoyl, n-C14:1) -> 2-Acyl-sn-glycero-3-phosphoethanolamine (n-C14:1) + H+ + Tetradecenoate (n-C14:1) in the periplasm. Phospholipase A1 (phosphatidylethanolamine, n-C14:1) (periplasm), no gene assigned.
- H2O + Phosphatidylethanolamine (dihexadecanoyl, n-C16:0) -> 2-Acyl-sn-glycero-3-phosphoethanolamine (n-C16:0) + H+ + Hexadecanoate (n-C16:0) in the periplasm. Phospholipase A1 (phosphatidylethanolamine, n-C16:0) (periplasm) (EC 3.1.1.32), no gene assigned.
- H2O + Phosphatidylethanolamine (dihexadec-9enoyl, n-C16:1) -> 2-Acyl-sn-glycero-3-phosphoethanolamine (n-C16:1) + H+ + Hexadecenoate (n-C16:1) in the periplasm. Phospholipase A1 (phosphatidylethanolamine, n-C16:1) (periplasm), no gene assigned.
- H2O + Phosphatidylethanolamine (dioctadec-11-enoyl, n-C18:1) -> 2-Acyl-sn-glycero-3-phosphoethanolamine (n-C18:1) + H+ + Octadecenoate (n-C18:1) in the periplasm. Phospholipase A1 (phosphatidylethanolamine, n-C18:1) (periplasm), no gene assigned.
- H2O + Phosphatidylglycerol (didodecanoyl, n-C12:0) -> 2-Acyl-sn-glycero-3-phosphoglycerol (n-C12:0) + Dodecanoate (n-C12:0) + H+ in the periplasm. Phospholipase A1 (phosphatidylglycerol, n-C12:0) (periplasm), no gene assigned.
- H2O + Phosphatidylglycerol (ditetradecanoyl, n-C14:0) -> 2-Acyl-sn-glycero-3-phosphoglycerol (n-C14:0) + H+ + Tetradecanoate (n-C14:0) in the periplasm. Phospholipase A1 (phosphatidylglycerol, n-C14:0) (periplasm), no gene assigned.
- H2O + Phosphatidylglycerol (ditetradec-7-enoyl, n-C14:1) -> 2-Acyl-sn-glycero-3-phosphoglycerol (n-C14:1) + H+ + Tetradecenoate (n-C14:1) in the periplasm. Phospholipase A1 (phosphatidylglycerol, n-C14:1) (periplasm), no gene assigned.
- H2O + Phosphatidylglycerol (dihexadec-9-enoyl, n-C16:1) -> 2-Acyl-sn-glycero-3-phosphoglycerol (n-C16:1) + H+ + Hexadecenoate (n-C16:1) in the periplasm. Phospholipase A1 (phosphatidylglycerol, n-C16:1) (periplasm), no gene assigned.
- H2O + Phosphatidylglycerol (dioctadecanoyl, n-C18:0) -> 2-Acyl-sn-glycero-3-phosphoglycerol (n-C18:0) + H+ + Octadecanoate (n-C18:0) in the periplasm. Phospholipase A1 (phosphatidylglycerol, n-C18:0) (periplasm), no gene assigned.
- H2O + Phosphatidylglycerol (dioctadec-11-enoyl, n-C18:1) -> 2-Acyl-sn-glycero-3-phosphoglycerol (n-C18:1) + H+ + Octadecenoate (n-C18:1) in the periplasm. Phospholipase A1 (phosphatidylglycerol, n-C18:1) (periplasm), no gene assigned.
- H2O + Phosphatidylethanolamine (dioctadecanoyl, n-C18:0) -> 1-Acyl-sn-glycero-3-phosphoethanolamine (n-C18:0) + H+ + Octadecanoate (n-C18:0) in the periplasm. Phospholipase A2 (phosphatidylethanolamine, n-C18:0) (periplasm), no gene assigned.
- 1-Acyl-sn-glycero-3-phosphoethanolamine (n-C18:0) + H2O -> Sn-Glycero-3-phosphoethanolamine + H+ + Octadecanoate (n-C18:0) in the periplasm. Lysophospholipase L1 (2-acylglycerophosphoethanolamine, n-C18:0) (periplasm), no gene assigned.
- H2O + Cdp diacylglycerol (C16:0, C19:0) -> CMP + 2 H+ + 1,2-sn-glycerol 3-phosphate in the cytosol. CDP-Diacylglycerol pyrophostatase (C16:0, C19:0), no gene assigned.
- CTP + H+ + 1,2-sn-glycerol 3-phosphate -> Diphosphate + Cdp diacylglycerol (C16:0, C19:0) in the cytosol. CDP-diacylglycerol synthetase (C16:0, C19:0), encoded by WP_084794260.1.
- H2O + Cdp diacylglycerol (C19:0, C19:0) -> CMP + 2 H+ + 1,2-sn-glycerol 3-phosphate in the cytosol. CDAPPA190, no gene assigned.
- CTP + H+ + 1,2-sn-glycerol 3-phosphate -> Diphosphate + Cdp diacylglycerol (C19:0, C19:0) in the cytosol. DASYN190190, encoded by WP_084794260.1.

Genes: WP_075973057.1, WP_075976953.1, WP_075973064.1, WP_075977422.1, WP_075976627.1, WP_075973428.1, WP_075977073.1, WP_075977425.1, WP_084794260.1, WP_075975126.1, WP_075976663.1, WP_075977160.1, WP_075978107.1, WP_075972723.1, WP_075972876.1, WP_075977581.1, WP_084793860.1, WP_075973906.1, WP_084793756.1, WP_075978039.1, WP_075978479.1